Lipid metabolism > glycerolipid biosynthesis > phosphatidylethanolamine > CDP-ethanolamine pathway > aminoalcohol phosphotransferase
Acer truncatum, MapMan bin assignment (PLAZA 5.0)

Identifier: 5.2.4.1.4
Parent bin: Lipid metabolism > glycerolipid biosynthesis > phosphatidylethanolamine > CDP-ethanolamine pathway

Genes assigned to this bin (2):
- Atru.chr11.1449
- Atru.chr11.1479
